Pathway: Propanoate metabolism - Methylobacterium phyllosphaerae
KEGG pathway mphy00640
Organism: Methylobacterium phyllosphaerae (Prokaryotes > Bacteria > Alphaproteobacteria > Methylobacterium)
Projected from a reference pathway through KEGG orthologs, so not all of it need apply to this organism.
Class: Metabolism > Carbohydrate metabolism

[Propanoyl-CoA metabolism, propanoyl-CoA => succinyl-CoA (module M00741, complete in this genome)]
(1) Propanoyl-CoA => (S)-Methylmalonyl-CoA. ATP + Propanoyl-CoA + HCO3- <=> ADP + Orthophosphate + (S)-Methylmalonyl-CoA (R01859, EC 6.4.1.3). Catalysed by propionyl-CoA carboxylase alpha subunit: MCBMB27_02193; propionyl-CoA carboxylase beta subunit: MCBMB27_02276.
(2) (S)-Methylmalonyl-CoA <=> (R)-Methylmalonyl-CoA. (R)-Methylmalonyl-CoA <=> (S)-Methylmalonyl-CoA (R02765, EC 5.1.99.1). Catalysed by methylmalonyl-CoA/ethylmalonyl-CoA epimerase: MCBMB27_01643.
(3) (R)-Methylmalonyl-CoA <=> Succinyl-CoA (R00833, EC 5.4.99.2). Catalysed by methylmalonyl-CoA mutase: MCBMB27_01366, MCBMB27_02548.

[Further reactions]
- Propenoyl-CoA <=> 3-Hydroxypropionyl-CoA. 3-Hydroxypropionyl-CoA <=> Propenoyl-CoA + H2O (R03045, EC 4.2.1.17). Catalysed by enoyl-CoA hydratase: MCBMB27_03263; 3-hydroxyacyl-CoA dehydrogenase / enoyl-CoA hydratase / 3-hydroxybutyryl-CoA epimerase: MCBMB27_04989.
- 3-Oxopropanoate => Acetyl-CoA. 3-Oxopropanoate + CoA + NAD+ <=> Acetyl-CoA + CO2 + NADH + H+ (R00705, EC 1.2.1.18, 1.2.1.27). Catalysed by malonate-semialdehyde dehydrogenase (acetylating) / methylmalonate-semialdehyde dehydrogenase: MCBMB27_03267.
- 3-Oxopropanoate => Acetyl-CoA. 3-Oxopropanoate + CoA + NADP+ <=> Acetyl-CoA + CO2 + NADPH + H+ (R00706, EC 1.2.1.18). Catalysed by malonate-semialdehyde dehydrogenase (acetylating) / methylmalonate-semialdehyde dehydrogenase: MCBMB27_03267.
- Propanoyl phosphate <=> Propanoyl-CoA. Propanoyl-CoA + Orthophosphate <=> Propanoyl phosphate + CoA (R00921, EC 2.3.1.8). Catalysed by phosphate acetyltransferase: MCBMB27_03542.
- Enzyme N6-(dihydrolipoyl)lysine => Enzyme N6-(lipoyl)lysine. Enzyme N6-(dihydrolipoyl)lysine + NAD+ <=> Enzyme N6-(lipoyl)lysine + NADH + H+ (R07618, EC 1.8.1.4). Catalysed by dihydrolipoyl dehydrogenase: MCBMB27_00521, MCBMB27_00588, MCBMB27_03208, MCBMB27_04907.
- Propanoate <=> Propanoyl-CoA. Acetyl-CoA + Propanoate <=> Acetate + Propanoyl-CoA (R00928, EC 2.8.3.1). Catalysed by propionate CoA-transferase: MCBMB27_02020, MCBMB27_05334.
- Propanoate <=> Propanoyl phosphate. ATP + Propanoate <=> ADP + Propanoyl phosphate (R01353, EC 2.7.2.1). Catalysed by acetate kinase: MCBMB27_02787.
- Propenoyl-CoA => Propanoyl-CoA. Propanoyl-CoA + NADP+ <=> Propenoyl-CoA + NADPH + H+ (R00919, EC 1.3.1.-). Catalysed by acrylyl-CoA reductase (NADPH): MCBMB27_03310.
- 3-Oxopropanoate <=> beta-Alanine. L-Alanine + 3-Oxopropanoate <=> Pyruvate + beta-Alanine (R00907, EC 2.6.1.18). Catalysed by beta-alanine--pyruvate transaminase: MCBMB27_00672.
- Acetyl-CoA => Malonyl-CoA. ATP + Acetyl-CoA + HCO3- <=> ADP + Orthophosphate + Malonyl-CoA (R00742, EC 6.4.1.2). Catalysed by acetyl-CoA carboxylase, biotin carboxylase subunit: MCBMB27_02148; acetyl-CoA carboxylase biotin carboxyl carrier protein: MCBMB27_02147.
- Malonyl-CoA => Acetyl-CoA. Malonyl-CoA <=> Acetyl-CoA + CO2 (R00233, EC 4.1.1.9). Catalysed by malonyl-CoA decarboxylase: MCBMB27_01124.
- (S)-Methylmalonate semialdehyde => Propanoyl-CoA. (S)-Methylmalonate semialdehyde + CoA + NAD+ <=> Propanoyl-CoA + CO2 + NADH + H+ (R00935, EC 1.2.1.27). Catalysed by malonate-semialdehyde dehydrogenase (acetylating) / methylmalonate-semialdehyde dehydrogenase: MCBMB27_03267.
- Succinate <=> Succinyl-CoA. ATP + Succinate + CoA <=> ADP + Orthophosphate + Succinyl-CoA (R00405, EC 6.2.1.5). Catalysed by succinyl-CoA synthetase alpha subunit: MCBMB27_00516; succinyl-CoA synthetase beta subunit: MCBMB27_00515.
- (S)-Lactate <=> Lactoyl-CoA. Lactoyl-CoA + Propanoate <=> (S)-Lactate + Propanoyl-CoA (R01449, EC 2.8.3.1). Catalysed by propionate CoA-transferase: MCBMB27_02020, MCBMB27_05334.

[Other genes on the map]
- MCBMB27_03262: acyl-coenzyme
- MCBMB27_04895: acetyl-coenzyme
- MCBMB27_00661: acetyl-coenzyme
- MCBMB27_01485: acetyl-coenzyme
- MCBMB27_02871: acetyl-coenzyme
- MCBMB27_03066: aconitate hydratase

[Modules complete in this genome]
- Propanoyl-CoA metabolism, propanoyl-CoA => succinyl-CoA (M00741)
